Pathway: Cysteine and methionine metabolism - Thermotoga sp. RQ2
KEGG pathway trq00270
Organism: Thermotoga sp. RQ2 (Prokaryotes > Bacteria > Thermotogota > Thermotoga)
The steps and any description are KEGG's general ones. This genome's genes are matched to them by orthology.
Class: Metabolism > Amino acid metabolism

## Cysteine biosynthesis, serine => cysteine (module M00021, complete in this genome)
Step 1: L-Serine <=> O-Acetyl-L-serine. L-Serine + Acetyl-CoA <=> O-Acetyl-L-serine + CoA (R00586, EC 2.3.1.30). Catalysed by serine O-acetyltransferase: TRQ2_0263.
Step 2: O-Acetyl-L-serine + Hydrogen sulfide => L-Cysteine. O-Acetyl-L-serine + Hydrogen sulfide <=> L-Cysteine + Acetate (R00897, EC 2.5.1.47). Catalysed by cysteine synthase: TRQ2_0264.

## Methionine biosynthesis, aspartate => homoserine => methionine (module M00017, partly present)
Step 1: L-Aspartate => 4-Phospho-L-aspartate. ATP + L-Aspartate <=> ADP + 4-Phospho-L-aspartate (R00480, EC 2.7.2.4). Catalysed by aspartate kinase: TRQ2_1412; bifunctional aspartokinase / homoserine dehydrogenase 1: TRQ2_0390.
Step 2: 4-Phospho-L-aspartate => L-Aspartate 4-semialdehyde. L-Aspartate 4-semialdehyde + Orthophosphate + NADP+ <=> 4-Phospho-L-aspartate + NADPH + H+ (R02291, EC 1.2.1.11). Catalysed by aspartate-semialdehyde dehydrogenase: TRQ2_1417.
Step 3: L-Aspartate 4-semialdehyde <=> L-Homoserine. L-Homoserine + NAD+ <=> L-Aspartate 4-semialdehyde + NADH + H+ (R01773, EC 1.1.1.3). Catalysed by bifunctional aspartokinase / homoserine dehydrogenase 1: TRQ2_0390. Alternatively: L-Homoserine + NADP+ <=> L-Aspartate 4-semialdehyde + NADPH + H+ (R01775, EC 1.1.1.3). Catalysed by bifunctional aspartokinase / homoserine dehydrogenase 1: TRQ2_0390.
Step 4: L-Homoserine <=> O-Succinyl-L-homoserine. Succinyl-CoA + L-Homoserine <=> CoA + O-Succinyl-L-homoserine (R01777, EC 2.3.1.46). Catalysed by homoserine O-succinyltransferase/O-acetyltransferase: TRQ2_0046.
Step 5: O-Succinyl-L-homoserine => L-Cystathionine. Reaction R03260. No gene is listed for this step.
Step 6: From the product of step 3: L-Homoserine => O-Phospho-L-homoserine. ATP + L-Homoserine <=> ADP + O-Phospho-L-homoserine (R01771, EC 2.7.1.39). Catalysed by homoserine kinase: TRQ2_0392.
Step 7: O-Phospho-L-homoserine => L-Cystathionine. Reaction R13363. No gene is listed for this step.
Step 8: L-Cystathionine => L-Homocysteine. Reaction R01286. No gene is listed for this step.
Step 9: L-Homocysteine => L-Methionine. 5-Methyltetrahydrofolate + L-Homocysteine <=> Tetrahydrofolate + L-Methionine (R00946, EC 2.1.1.13). Catalysed by 5-methyltetrahydrofolate--homocysteine methyltransferase: TRQ2_0680. Alternatively: 5-Methyltetrahydropteroyltri-L-glutamate + L-Homocysteine <=> Tetrahydropteroyltri-L-glutamate + L-Methionine (R04405, EC 2.1.1.14). Catalysed by 5-methyltetrahydropteroyltriglutamate--homocysteine methyltransferase: TRQ2_1533.

## Methionine degradation (module M00035, partly present)
Step 1: L-Methionine => S-Adenosyl-L-methionine. Orthophosphate + Diphosphate + S-Adenosyl-L-methionine <=> ATP + L-Methionine + H2O (R00177, EC 2.5.1.6). Catalysed by S-adenosylmethionine synthetase: TRQ2_1171.
Step 2: S-Adenosyl-L-methionine => S-Adenosyl-L-homocysteine. Reaction R04858. No gene is listed for this step.
Step 3: S-Adenosyl-L-homocysteine => L-Homocysteine. S-Adenosyl-L-homocysteine + H2O <=> Adenosine + L-Homocysteine (R00192, EC 3.13.2.1). Catalysed by adenosylhomocysteinase: TRQ2_0776.
Step 4: L-Serine + L-Homocysteine => L-Cystathionine. Reaction R01290. No gene is listed for this step.

## Further reactions
* S-Adenosyl-L-methionine => S-Adenosylmethioninamine. S-Adenosyl-L-methionine + H+ <=> S-Adenosylmethioninamine + CO2 (R00178, EC 4.1.1.50). Catalysed by S-adenosylmethionine decarboxylase: TRQ2_0274.
* S-Adenosylmethioninamine => 5'-Methylthioadenosine. S-Adenosylmethioninamine + Putrescine <=> 5'-Methylthioadenosine + Spermidine (R01920, EC 2.5.1.16). Catalysed by spermidine synthase: TRQ2_0275.
* 5'-Methylthioadenosine => 5-Methylthio-D-ribose. 5'-Methylthioadenosine + H2O <=> Adenine + 5-Methylthio-D-ribose (R01401, EC 3.2.2.9). Catalysed by adenosylhomocysteine nucleosidase: TRQ2_1682.
* S-Methyl-5-thio-D-ribose 1-phosphate <=> S-Methyl-5-thio-D-ribulose 1-phosphate (R04420, EC 5.3.1.23). Catalysed by methylthioribose-1-phosphate isomerase: TRQ2_0016.
* S-Adenosyl-L-homocysteine => S-Ribosyl-L-homocysteine. S-Adenosyl-L-homocysteine + H2O <=> S-Ribosyl-L-homocysteine + Adenine (R00194, EC 3.2.2.9). Catalysed by adenosylhomocysteine nucleosidase: TRQ2_1682.
* Methanethiol => L-Methionine. O-Acetyl-L-homoserine + Methanethiol <=> L-Methionine + Acetate (R00651, EC 2.5.1.49). Catalysed by O-acetylhomoserine (thiol)-lyase: TRQ2_0045.
* 5'-Methylthioadenosine => 5'-S-Methyl-5'-thioinosine. 5'-Methylthioadenosine + H2O <=> 5'-S-Methyl-5'-thioinosine + Ammonia (R09660, EC 3.5.4.31). Catalysed by 5-methylthioadenosine/S-adenosylhomocysteine deaminase: TRQ2_1844.
* S-Inosyl-L-homocysteine => S-Adenosyl-L-homocysteine. S-Adenosyl-L-homocysteine + H2O <=> S-Inosyl-L-homocysteine + Ammonia (R00193, EC 3.5.4.28). Catalysed by 5-methylthioadenosine/S-adenosylhomocysteine deaminase: TRQ2_1844.
* L-Homoserine => O-Acetyl-L-homoserine. Acetyl-CoA + L-Homoserine <=> CoA + O-Acetyl-L-homoserine (R01776, EC 2.3.1.31). Catalysed by homoserine O-succinyltransferase/O-acetyltransferase: TRQ2_0046.
* O-Acetyl-L-homoserine => L-Homocysteine. O-Acetyl-L-homoserine + Hydrogen sulfide <=> L-Homocysteine + Acetate (R01287, EC 2.5.1.49). Catalysed by O-acetylhomoserine (thiol)-lyase: TRQ2_0045.
* O-Acetyl-L-homoserine => L-Homocysteine. O-Acetyl-L-homoserine + Thiosulfate + Thioredoxin + H+ <=> L-Homocysteine + Sulfite + Thioredoxin disulfide + Acetate (R02026). Catalysed by O-acetylhomoserine (thiol)-lyase: TRQ2_0045.
* 2-Oxobutanoate <=> (S)-2-Aminobutanoate. (S)-2-Aminobutanoate + 2-Oxoglutarate <=> 2-Oxobutanoate + L-Glutamate (R10991, EC 2.6.1.42). Catalysed by branched-chain amino acid aminotransferase: TRQ2_0096.
* 3-Sulfino-L-alanine => 3-Sulfinylpyruvate. 3-Sulfino-L-alanine + 2-Oxoglutarate <=> 3-Sulfinylpyruvate + L-Glutamate (R02619, EC 2.6.1.1). Catalysed by aspartate aminotransferase: TRQ2_1136, TRQ2_1565.
* Mercaptopyruvate => 3-Mercaptolactate. 3-Mercaptolactate + NAD+ <=> Mercaptopyruvate + NADH + H+ (R03104, EC 1.1.1.27). Catalysed by L-lactate dehydrogenase: TRQ2_0952.
* L-Cysteine <=> Mercaptopyruvate. L-Cysteine + 2-Oxoglutarate <=> Mercaptopyruvate + Glutamate (R00896, EC 2.6.1.1). Catalysed by aspartate aminotransferase: TRQ2_1136, TRQ2_1565.
* L-Cysteate <=> 3-Sulfopyruvate. L-Cysteate + 2-Oxoglutarate <=> 3-Sulfopyruvate + L-Glutamate (R02433, EC 2.6.1.1). Catalysed by aspartate aminotransferase: TRQ2_1136, TRQ2_1565.
* D-Cysteine => Pyruvate. D-Cysteine + H2O <=> Hydrogen sulfide + Ammonia + Pyruvate (R01874, EC 4.4.1.15). Catalysed by D-cysteine desulfhydrase: TRQ2_0723.
* 3-Phosphonooxypyruvate <=> 3-Phospho-D-glycerate. 3-Phospho-D-glycerate + NAD+ <=> 3-Phosphonooxypyruvate + NADH + H+ (R01513, EC 1.1.1.95). Catalysed by D-3-phosphoglycerate dehydrogenase / 2-oxoglutarate reductase: TRQ2_0606.
* O-Phospho-L-serine => L-Cysteine. O-Phospho-L-serine + Hydrogen sulfide <=> L-Cysteine + Orthophosphate (R07274, EC 2.5.1.47). Catalysed by cysteine synthase: TRQ2_0264.
* L-Methionine S-oxide => L-Methionine. L-Methionine + Thioredoxin disulfide + H2O <=> L-Methionine S-oxide + Thioredoxin (R02025, EC 1.8.4.14). Catalysed by L-methionine (R)-S-oxide reductase: TRQ2_0418.

## Modules complete in this genome
* Cysteine biosynthesis, serine => cysteine (M00021)
